Organism: Setaria italica
Source: MapMan bin assignment (PLAZA 5.0)

Genes assigned to this bin (3):
- Seita.5G400800
- Seita.8G085200
- Seita.3G402300

MapMan bin: Nutrient uptake > nitrogen assimilation > systemic nitrogen signalling > CEP-receptor kinase (CEPR)
Identifier: 25.1.1.2
Parent bin: Nutrient uptake > nitrogen assimilation > systemic nitrogen signalling
